Ascorbate and aldarate metabolism - Pseudomonas parafulva
KEGG pathway ppv00053
Organism: Pseudomonas parafulva (Prokaryotes > Bacteria > other Gammaproteobacteria > Pseudomonas)
Derived from the reference map by orthology, which does not show that the pathway is active here.
Class: Metabolism > Carbohydrate metabolism

## UDP-GlcA/GalA biosynthesis, UDP-Glc => UDP-GlcA => UDP-GalA (module M00999, complete in this genome)
Step 1: UDP-glucose => UDP-glucuronate. UDP-glucose + H2O + 2 NAD+ <=> UDP-glucuronate + 2 NADH + 2 H+ (R00286, EC 1.1.1.22). Catalysed by UDPglucose 6-dehydrogenase: NJ69_07165, NJ69_08700, NJ69_09640.
Step 2: UDP-glucuronate <=> UDP-D-galacturonate (R01385, EC 5.1.3.6). Catalysed by UDP-glucuronate 4-epimerase: NJ69_07160.

## Further reactions
* 5-Dehydro-4-deoxy-D-glucarate <=> 2,5-Dioxopentanoate. 5-Dehydro-4-deoxy-D-glucarate <=> 2,5-Dioxopentanoate + H2O + CO2 (R02279, EC 4.2.1.41). Catalysed by 5-dehydro-4-deoxyglucarate dehydratase: NJ69_07335.
* 2,5-Dioxopentanoate <=> 2-Oxoglutarate. 2,5-Dioxopentanoate + NADP+ + H2O <=> 2-Oxoglutarate + NADPH + H+ (R00264, EC 1.2.1.26). Catalysed by 2,5-dioxopentanoate dehydrogenase: NJ69_07320, NJ69_17245.
* D-Galactarate <=> 5-Dehydro-4-deoxy-D-glucarate. D-Galactarate <=> 5-Dehydro-4-deoxy-D-glucarate + H2O (R05608, EC 4.2.1.42). Catalysed by galactarate dehydratase: garD (NJ69_07325).

## Modules complete in this genome
* UDP-GlcA/GalA biosynthesis, UDP-Glc => UDP-GlcA => UDP-GalA (M00999)
